S-adenosylmethioninamine biosynthesis in Oceanobacillus picturae

Class: Amine and polyamine biosynthesis. Proteins placed by automatic annotation (unreviewed entries).

Sub-pathway: S-adenosylmethioninamine from S-adenosyl-L-methionine
Step 1 of 1: adenosylmethionine decarboxylase (EC 4.1.1.50). Genes: speH (BN988_00098, W9AFI6)
  S-adenosyl-L-methionine + H(+) = S-adenosyl 3-(methylsulfanyl)propylamine + CO2 [RHEA:15981]
